AGORA2 Lachnospiraceae nov ERR2221263: Valine, leucine, and isoleucine metabolism
Organism: Lachnospiraceae nov ERR2221263
23 reactions and 12 genes.
Reactions are grouped by the subsystem they have in other AGORA2 strains.

1. (R)-2,3-Dihydroxy-3-methylpentanoate:NADP+ oxidoreductase, EC 1.1.1.86
   (R)-2,3-Dihydroxy-3-methylpentanoate + Nicotinamide adenine dinucleotide phosphate <-> (R)-3-Hydroxy-3-methyl-2-oxopentanoate + proton + Nicotinamide adenine dinucleotide phosphate - reduced  (cytoplasm)
   Genes: ERR2221263.contigs.RAST.CDS.1610

2. (S)-2-Aceto-2-hydroxybutanoate isomerase, EC 1.1.1.86, 5.4.99.3
   (S)-2-Aceto-2-hydroxybutanoate <-> (R)-3-Hydroxy-3-methyl-2-oxopentanoate  (cytoplasm)
   Genes: ERR2221263.contigs.RAST.CDS.1610

3. acyl-CoA dehydrogenase (Isobutiryl-CoA), EC 1.3.8.1
   2 isobutyryl-CoA(4-) + O2 -> 2 2-Methylprop-2-enoyl-CoA + 2 Water  (cytoplasm)
   Genes: ERR2221263.contigs.RAST.CDS.1828

4. dihydroxy-acid dehydratase (2,3-dihydroxy-3-methylbutanoate), EC 4.2.1.9
   (R)-2,3-Dihydroxy-3-methylbutanoate -> 3-methyl-2-oxobutanoate + Water  (cytoplasm)
   Genes: ERR2221263.contigs.RAST.CDS.524

5. 3-methyl-2-oxobutanoate synthase, EC 2.3.3.13, 4.1.3.12
   3-Carboxy-3-hydroxy-4-methylpentanoate + Coenzyme A + proton <-> 3-methyl-2-oxobutanoate + Acetyl-CoA + Water  (cytoplasm)
   Genes: ERR2221263.contigs.RAST.CDS.2533

6. Valine Transaminase, EC 2.6.1.42, 2.6.1.6
   2-Oxoglutarate + L-valine <-> 3-methyl-2-oxobutanoate + L-glutamate  (cytoplasm)
   Genes: ERR2221263.contigs.RAST.CDS.1823

7. Isoleucine Transaminase, EC 2.6.1.42
   2-Oxoglutarate + L-isoleucine <-> 3-methyl-2-oxopentanoate + L-glutamate  (cytoplasm)
   Genes: ERR2221263.contigs.RAST.CDS.1823

8. 2-oxoisovalerate dehydrogenase (acylating; 3-methyl-2-oxopentanoate), EC 1.2.1.25
   3-methyl-2-oxopentanoate + Coenzyme A + Nicotinamide adenine dinucleotide -> 2-methylbutanoyl-CoA(4-) + Carbon dioxide + Nicotinamide adenine dinucleotide - reduced  (cytoplasm)

9. (S)-2-methylbutanoyl-CoA:oxygen 2,3-oxidoreductase, EC 1.3.8.1
   2 2-methylbutanoyl-CoA(4-) + O2 -> 2 2-methylcrotonoyl-CoA(4-) + 2 Water  (cytoplasm)
   Genes: ERR2221263.contigs.RAST.CDS.1828

10. Leucine Transaminase, EC 2.6.1.42, 2.6.1.6, 2.6.1.67
   2-Oxoglutarate + L-leucine <-> 4-methyl-2-oxopentanoate + L-glutamate  (cytoplasm)
   Genes: ERR2221263.contigs.RAST.CDS.1823

11. 2-oxoisovalerate dehydrogenase (acylating; 4-methyl-2-oxopentaoate), EC 1.2.1.25
   4-methyl-2-oxopentanoate + Coenzyme A + Nicotinamide adenine dinucleotide <-> Carbon dioxide + Isovaleryl-CoA + Nicotinamide adenine dinucleotide - reduced  (cytoplasm)

12. Dihydroxy-acid dehydratase (2,3-dihydroxy-3-methylpentanoate), EC 4.2.1.9
   (R)-2,3-Dihydroxy-3-methylpentanoate -> 3-methyl-2-oxopentanoate + Water  (cytoplasm)
   Genes: ERR2221263.contigs.RAST.CDS.524

13. 3 hydroxyisobutyrate dehydrogenase, EC 1.1.1.31
   3-hydroxy-2-methylpropanoate + Nicotinamide adenine dinucleotide -> 2-methyl-3-oxopropanoate + proton + Nicotinamide adenine dinucleotide - reduced  (cytoplasm)
   Genes: ERR2221263.contigs.RAST.CDS.1827

14. 3-isopropylmalate dehydrogenase (EC 1.1.1.85)
   3-Carboxy-2-hydroxy-4-methylpentanoate + Nicotinamide adenine dinucleotide <-> 3-Carboxy-4-methyl-2-oxopentanoate + proton + Nicotinamide adenine dinucleotide - reduced  (cytoplasm)
   Genes: ERR2221263.contigs.RAST.CDS.523

15. 3-isopropylmalate dehydratase, EC 4.2.1.33
   3-Carboxy-2-hydroxy-4-methylpentanoate <-> 2-Isopropylmaleate + Water  (cytoplasm)
   Genes: ERR2221263.contigs.RAST.CDS.1616 or ERR2221263.contigs.RAST.CDS.1615 or (ERR2221263.contigs.RAST.CDS.1615 and ERR2221263.contigs.RAST.CDS.1616)

16. 2-isopropylmalate hydratase, EC 4.2.1.33
   2-Isopropylmaleate + Water <-> 3-Carboxy-3-hydroxy-4-methylpentanoate  (cytoplasm)
   Genes: ERR2221263.contigs.RAST.CDS.1616 or ERR2221263.contigs.RAST.CDS.1615 or (ERR2221263.contigs.RAST.CDS.1616 and ERR2221263.contigs.RAST.CDS.1615)

17. ketol-acid reductoisomerase (2,3-dihydroxy-3-methylbutanoate), EC 1.1.1.86
   (R)-2,3-Dihydroxy-3-methylbutanoate + Nicotinamide adenine dinucleotide phosphate <-> (S)-2-Acetolactate + proton + Nicotinamide adenine dinucleotide phosphate - reduced  (cytoplasm)
   Genes: ERR2221263.contigs.RAST.CDS.1610

18. 2-Acetolactate pyruvate-lyase (carboxylating), EC 2.2.1.6
   (S)-2-Acetolactate + Thiamine diphosphate <-> Hydroxy ethyl Thiamin diphosphate + Pyruvate  (cytoplasm)
   Genes: ERR2221263.contigs.RAST.CDS.525 and ERR2221263.contigs.RAST.CDS.1609

19. (S)-2-Aceto-2-hydroxybutanoate pyruvate-lyase (carboxylating), EC 2.2.1.6
   2-Oxobutanoate + Hydroxy ethyl Thiamin diphosphate <-> (S)-2-Aceto-2-hydroxybutanoate + Thiamine diphosphate  (cytoplasm)
   Genes: ERR2221263.contigs.RAST.CDS.1609 and ERR2221263.contigs.RAST.CDS.525

20. pyruvatethiamin diphosphate acetaldehydetransferase, EC 2.2.1.6
   proton + Pyruvate + Thiamine diphosphate -> Carbon dioxide + Hydroxy ethyl Thiamin diphosphate  (cytoplasm)
   Genes: ERR2221263.contigs.RAST.CDS.525 and ERR2221263.contigs.RAST.CDS.1609

21. (S)-2-Acetolactate isomerase, EC 5.4.99.3, 1.1.1.86
   (S)-2-Acetolactate <-> 2-Oxo-3-hydroxyisovalerate  (cytoplasm)
   Genes: ERR2221263.contigs.RAST.CDS.1610

22. ketol-acid reductoisomerase (2,3-dihydroxy-3-methylbutanoate), EC 1.1.1.86
   (R)-2,3-Dihydroxy-3-methylbutanoate + Nicotinamide adenine dinucleotide phosphate <-> 2-Oxo-3-hydroxyisovalerate + proton + Nicotinamide adenine dinucleotide phosphate - reduced  (cytoplasm)
   Genes: ERR2221263.contigs.RAST.CDS.1610

23. 2-Methylacetyl-CoA thiolase, EC 2.3.1.16
   2-methylacetoacetyl-CoA(4-) + Coenzyme A -> Acetyl-CoA + Propanoyl-CoA  (cytoplasm)
   Genes: ERR2221263.contigs.RAST.CDS.1825

Genes: ERR2221263.contigs.RAST.CDS.1610, ERR2221263.contigs.RAST.CDS.2533, ERR2221263.contigs.RAST.CDS.1609, ERR2221263.contigs.RAST.CDS.525, ERR2221263.contigs.RAST.CDS.1828, ERR2221263.contigs.RAST.CDS.524, ERR2221263.contigs.RAST.CDS.1827, ERR2221263.contigs.RAST.CDS.1823, ERR2221263.contigs.RAST.CDS.523, ERR2221263.contigs.RAST.CDS.1616, ERR2221263.contigs.RAST.CDS.1615, ERR2221263.contigs.RAST.CDS.1825